Organism: Phyllostachys heterocycla
Source: PlantRegMap
Method: promoter scan with the factor's binding motif, no further support

Genes with the motif in their promoter (237):
PH01000413G0600, PH01000401G1040, PH01001264G0440, PH01002036G0150, PH01000548G0580, PH01000022G1030, PH01002050G0280, PH01002385G0200, PH01000106G0760, PH01001251G0240, PH01000042G1430, PH01004068G0100, PH01003323G0170, PH01000058G1660, PH01003042G0250, PH01000360G0780, PH01001597G0310, PH01000150G1230, PH01001232G0310, PH01001042G0210, PH01001737G0510, PH01004780G0050, PH01000012G1040, PH01002152G0120, PH01003154G0100,
PH01001901G0020, PH01000010G2990, PH01001597G0370, PH01002095G0070, PH01002006G0160, PH01003839G0040, PH01003594G0040, PH01004456G0020, PH01000435G0980, PH01007191G0010, PH01000948G0110, PH01000816G0510, PH01000066G1050, PH01001515G0120, PH01002197G0180, PH01002909G0090, PH01001580G0270, PH01001134G0130, PH01000290G0460, PH01003803G0160, PH01001405G0180, PH01000918G0490, PH01000087G1540, PH01004442G0080, PH01000261G0530,
PH01000478G0180, PH01003722G0110, PH01000158G0540, PH01000545G0390, PH01000954G0280, PH01000083G0250, PH01000174G0740, PH01068356G0010, PH01000120G1370, PH01000500G0060, PH01003318G0230, PH01002235G0150, PH01004336G0130, PH01000152G0680, PH01000204G0120, PH01001934G0130, PH01000045G1370, PH01000543G0050, PH01002276G0260, PH01002230G0130, PH01000028G1600, PH01001620G0080, PH01001234G0480, PH01001756G0310, PH01001485G0310,
PH01000273G0650, PH01000773G0250, PH01000448G0550, PH01001020G0310, PH01000918G0050, PH01000894G0340, PH01001262G0330, PH01003192G0130, PH01000000G0560, PH01000318G0600, PH01000122G1640, PH01000144G1250, PH01000191G0770, PH01000020G0900, PH01001154G0060, PH01000232G0210, PH01004135G0070, PH01000682G0550, PH01002142G0210, PH01000058G0470, PH01004368G0030, PH01000645G0210, PH01001303G0110, PH01001009G0380, PH01001773G0020,
PH01002283G0250, PH01003525G0140, PH01000321G0070, PH01000120G1380, PH01004904G0030, PH01000738G0120, PH01000749G0530, PH01002029G0030, PH01000165G1310, PH01000654G0030, PH01007776G0020, PH01000138G0690, PH01000305G0920, PH01000216G0790, PH01001217G0220, PH01000150G0210, PH01001173G0260, PH01000534G0860, PH01000000G2620, PH01000013G2450, PH01000000G6460, PH01000040G0690, PH01004477G0140, PH01001342G0470, PH01003243G0030,
PH01001111G0260, PH01000466G1030, PH01001044G0220, PH01001142G0060, PH01000271G0580, PH01001153G0300, PH01000514G0770, PH01000632G0290, PH01002526G0340, PH01002891G0200, PH01000316G0830, PH01000185G0660, PH01000051G0800, PH01000342G1030, PH01000408G0360, PH01002067G0300, PH01001226G0340, PH01006583G0030, PH01000086G0770, PH01002314G0250, PH01001143G0250, PH01002043G0150, PH01000253G1130, PH01004829G0010, PH01000312G0200,
PH01007024G0030, PH01002725G0050, PH01001415G0290, PH01000834G0140, PH01000628G0090, PH01004619G0090, PH01001596G0090, PH01000064G1560, PH01000291G1050, PH01003676G0010, PH01003316G0070, PH01000056G1680, PH01000985G0420, PH01005066G0040, PH01000014G2020, PH01000933G0030, PH01001525G0080, PH01000466G0540, PH01007228G0010, PH01003011G0190, PH01000335G0630, PH01004336G0120, PH01002305G0360, PH01000040G1410, PH01000006G0610,
PH01000968G0650, PH01000086G1190, PH01000109G1480, PH01000045G1170, PH01002426G0040, PH01003953G0070, PH01000206G0370, PH01000133G0730, PH01001305G0360, PH01000996G0070, PH01000409G0530, PH01000067G0410, PH01000229G1370, PH01000187G0940, PH01000311G1320, PH01002476G0170, PH01004943G0040, PH01003694G0110, PH01005955G0080, PH01000082G0760, PH01001745G0190, PH01000678G0560, PH01100083G0010, PH01006015G0030, PH01000031G0970,
PH01000184G0240, PH01001939G0210, PH01000381G0230, PH01002236G0110, PH01003181G0090, PH01000130G0110, PH01000127G0800, PH01000321G0080, PH01001531G0320, PH01002194G0210, PH01001174G0200, PH01000824G0600, PH01000210G0040, PH01000010G0460, PH01000019G2150, PH01000919G0360, PH01001125G0500, PH01002859G0100, PH01000774G0450, PH01000723G0030, PH01002693G0030, PH01002057G0100, PH01001963G0320, PH01000279G0830, PH01001656G0350,
PH01000019G2340, PH01000656G0500, PH01000708G0190, PH01000422G0320, PH01003915G0040, PH01000047G0560, PH01000022G1180, PH01001122G0330, PH01000124G0020, PH01000881G0510, PH01000371G0800, PH01002971G0130

Regulon: PH01029174G0010 targets
